Tm4sf1
Organism: Rattus norvegicus (translated from human by orthology)
Evidence: text mining, prediction, high-throughput screens or automatic expansion of pathway diagrams; not curated as such by hand
Identifier: A0A8I5ZZ30

Text-mined or predicted regulation:
1. Foxa1 regulates transcription of Tm4sf1 [ENCODE-proximal, PAZAR, DoRothEA confidence D; PMID 21572391]
2. Transcription factors without a cited paper, each regulates transcription of Tm4sf1: A0A8I5ZMQ8, Esr1, Gata3, Hnf4a, Mitf, Tal1, Tfap2c [PAZAR, DoRothEA confidence D]; A6IXY6, A6JNT8, A6K7B1, Ep300, Fos, Gtf2f1, Jun, Jund, Kat2a, Prdm1, Taf1, Tbp, Zzz3 [ENCODE-proximal]; A6JX14, Klf6, Pax6 [ReMap, DoRothEA confidence D]; Gata2 [ENCODE-proximal, PAZAR, DoRothEA confidence D]